A KEGG organism pathway
Organism: Nocardioides bizhenqiangii (Prokaryotes > Bacteria > Actinomycetota > Nocardioides)
The steps and any description are KEGG's general ones. This genome's genes are matched to them by orthology.
Only part of this genome's gene assignments is listed here.

## Reactions
  2-Hydroxy-2,4-pentadienoate => 4-Hydroxy-2-oxopentanoate. 2-Hydroxy-2,4-pentadienoate + H2O <=> 4-Hydroxy-2-oxopentanoate (R02601, EC 4.2.1.80). Catalysed by 2-keto-4-pentenoate hydratase: SHK19_12550.
  4-Hydroxy-2-oxopentanoate => Pyruvate + Acetaldehyde. Acetaldehyde + Pyruvate <=> 4-Hydroxy-2-oxopentanoate (R00750, EC 4.1.3.39). Catalysed by 4-hydroxy 2-oxovalerate aldolase: dmpG (SHK19_12540), dmpG (SHK19_15670).
  Acetaldehyde => Acetyl-CoA. Acetaldehyde + CoA + NAD+ <=> Acetyl-CoA + NADH + H+ (R00228, EC 1.2.1.10). Catalysed by acetaldehyde dehydrogenase: SHK19_12545.
  2-Hydroxymuconate <=> gamma-Oxalocrotonate (R03966, EC 5.3.2.6). Catalysed by 4-oxalocrotonate tautomerase: SHK19_12410, SHK19_15370.

This pathway is Dioxin degradation - Nocardioides bizhenqiangii.
KEGG pathway nbi00621
Class: Metabolism > Xenobiotics biodegradation and metabolism

Dioxins and dioxin-like compounds, including PCDDs, PCDFs and PCBs, are persistent organic pollutants (POPs) that are resistant to environmental degradation. However, POPs can be degraded by certain microorganisms with acquisition of a novel set of enzymes, such as biphenyl degradation by Paraburkholderia xenovorans LB400 involving four novel enzymes encoded in operon-like structures. DDT, another POP, and carbazol are also known to be degraded in similar pathways.
